A KEGG organism pathway
Organism: Candidatus Bandiella euplotis (Prokaryotes > Bacteria > Alphaproteobacteria > Bandiella)
Genes are placed on KEGG's reference pathway by orthology. The organism may not use every step.
Only part of this genome's gene assignments is listed here.

## Reactions
  Succinate <=> Fumarate. Quinone + Succinate <=> Hydroquinone + Fumarate (R02164, EC 1.3.5.1). Catalysed by succinate dehydrogenase flavoprotein subunit: Bandiella_00846; succinate dehydrogenase iron-sulfur subunit: Bandiella_01242.

This pathway is Butanoate metabolism - Candidatus Bandiella euplotis.
KEGG pathway bwf00650
Class: Metabolism > Carbohydrate metabolism
